Organism: Rosa chinensis
Source: RchinensisCyc enzyme list, placed on PMN pathways by enzyme name (computationally predicted pathway/genome database)

Reaction steps:
1. ATP + dCMP => ADP + dCDP (EC 2.7.4.25, 2.7.4.14, 2.7.4.13)
   no enzyme is linked to this step in the database
2. ATP + dCDP => ADP + dCTP (EC 2.7.4.6)
   no enzyme is linked to this step in the database
3. ATP + dTMP => ADP + dTDP (EC 2.7.4.12, 2.7.4.13, 2.7.4.9)
   enzyme: dTMP kinase, encoded by RcHm_v2.0_Chr2g0174641, RcHm_v2.0_Chr4g0426331
4. ATP + dTDP => ADP + dTTP (EC 2.7.4.6)
   no enzyme is linked to this step in the database

Genes (2): RcHm_v2.0_Chr2g0174641, RcHm_v2.0_Chr4g0426331

This is the pathway pyrimidine deoxyribonucleotide phosphorylation

Identifier: PWY-7197
Pathway class: Metabolic Clusters; Pyrimidine Nucleotide Salvage
Part of: superpathway of pyrimidine deoxyribonucleoside salvage
Evidence in the reference record: experimental

Summary (from the reference record of this pathway):
General Background Deoxyribonucleotides are synthesised de novo at the diphosphate level through reduction of the 2’-hydroxyl group of the corresponding ribonucleotides (see pyrimidine deoxyribonucleotides de novo biosynthesis I). This reduction is mediated by the key enzyme ribonucleoside-diphosphate reductase. The de novo synthesis of ribonucleotides is very expensive, and organisms have adapted to salvage potential precursors from their environment. Since nucleotides can not be imported into the cell due to the negative charge of the phosphate groups, salvage is limited to free bases and nucleosides. Salvage is very important for many types of organisms and cells. It has been shown that in quiescent or terminally differentiated mammalian cells, resting in the G0 phase, ribonucleotide reductase is not produced due to a block during transcription and the cells rely on salvage for deoxyribonucleotides for DNA repair [PMID 3044582, 1696835]. Similarly, the salvage pathway is the sole provider of deoxyribonucleotides to be used in DNA repair or mitochondrial DNA replication in G1 cells. Studies with the plant Arabidopsis thaliana showed that uracil salvage is necessary for early development [PMID 19563437] and that uridine salvage plays a crucial role in photoassimilate allocation and partioning [PMID 21828290]. The deoxyribonucleosides enter through the cell membrane by facilitated diffusion via a low affinity, high capacity, non-concentrative nucleoside carrier protein with a wide specificity, possessed by almost all animal cells [PMID 3048401]. The next step in the salvage pathway is the phosphorylation of the nucleosides to monophosphates. Once phosphorylation occurs, the nucleotides are trapped intracellularly due to their negative charge. About This Pathway As shown in the pathway pyrimidine deoxyribonucleosides salvage, the deoxyribonucleosides are imported into the cell and phosphorylated by deoxyribonucleoside kinases at the 5' position. The monophosphates are then phosphorylated further to form the triphosphates that are required for DNA synthesis, as described in this pathway. dTMP is phosphorylated to the diphosphate form by a specific dTMP kinase (EC 2.7.4.9), while dCMP is phosphorylated in eukaryotes by the bifunctional UMP/CMP kinase (EC 2.7.4.14) and in prokaryotes by a dedicated (d)CMP kinase (EC 2.7.4.25). Both diphosphates, dUDP and dCDP, are phosphorylated to the triphosphate forms by the broad-substrate range nucleoside-diphosphate kinase (EC 2.7.4.6).
